Organism: Cognatiyoonia koreensis. Proteins placed by automatic annotation (unreviewed entries).

Other members. Genes: efp (SAMN04488515_1889, A0A1I0QH22)

Pathway: polypeptide chain elongation (protein biosynthesis) in Cognatiyoonia koreensis.
